Organism: Microcaecilia unicolor. Proteins placed by automatic annotation (unreviewed entries).

Sub-pathway: (N(omega)-L-arginino)succinate from L-aspartate and L-citrulline
Step 1 of 1: argininosuccinate synthase (EC 6.3.4.5). Genes: ASS1 (A0A6P7YL03)
  L-citrulline + L-aspartate + ATP = 2-(N(omega)-L-arginino)succinate + AMP + diphosphate + H(+) [RHEA:10932]

Sub-pathway: L-ornithine and urea from L-arginine
Step 1 of 1: arginase (EC 3.5.3.1). Genes: ARG1 (A0A6P7XGU7), ARG2 (A0A6P7Z6N0)
  L-arginine + H2O = urea + L-ornithine [RHEA:20569]

Not placed at a step:
Other members. Genes: OTC (A0A6P7XZ79)

Pathway: urea cycle (nitrogen metabolism) in Microcaecilia unicolor.
